Organism: Medicago truncatula
Source: MapMan bin assignment (PLAZA 5.0)

Subunit TOP6A (1):
Medtr1g067040

Subunit TOP6B (1):
Medtr2g098510

MapMan bin: Cell cycle organisation > DNA replication > endoreduplication > somatic DNA topoisomerase VI complex
Identifier: 13.2.6.1
Parent bin: Cell cycle organisation > DNA replication > endoreduplication
Child terms with annotated genes: Cell cycle organisation > DNA replication > endoreduplication > somatic DNA topoisomerase VI complex > subunit TOP6A (1); Cell cycle organisation > DNA replication > endoreduplication > somatic DNA topoisomerase VI complex > subunit TOP6B (1)
